# Pinene, camphor and geraniol degradation - Streptacidiphilus sp. P02-A3a
KEGG pathway strh00907
Organism: Streptacidiphilus sp. P02-A3a (Prokaryotes > Bacteria > Actinomycetota > Streptacidiphilus)
Genes are placed on KEGG's reference pathway by orthology. The organism may not use every step.
Class: Metabolism > Metabolism of terpenoids and polyketides

[Reactions]
  3-Hydroxy-3-(4-methylpent-3-en-1-yl)glutaryl-CoA => 7-Methyl-3-oxo-6-octenoyl-CoA. 3-Hydroxy-3-(4-methylpent-3-en-1-yl)glutaryl-CoA <=> 7-Methyl-3-oxo-6-octenoyl-CoA + Acetate (R08090, EC 4.1.3.4). Catalysed by hydroxymethylglutaryl-CoA lyase: GXP74_06945.
  7-Methyl-3-oxo-6-octenoyl-CoA => 5-Methylhex-4-enoyl-CoA. 7-Methyl-3-oxo-6-octenoyl-CoA + CoA <=> 5-Methylhex-4-enoyl-CoA + Acetyl-CoA (R08091, EC 2.3.1.16). Catalysed by acetyl-CoA acyltransferase: GXP74_08810, GXP74_08920, GXP74_18295, GXP74_25580, GXP74_31435.
  (2E)-5-Methylhexa-2,4-dienoyl-CoA => 3-Hydroxy-5-methylhex-4-enoyl-CoA. (2E)-5-Methylhexa-2,4-dienoyl-CoA + H2O <=> 3-Hydroxy-5-methylhex-4-enoyl-CoA (R08093, EC 4.2.1.17). Catalysed by enoyl-CoA hydratase: GXP74_33710.
  5-Methyl-3-oxo-4-hexenoyl-CoA => 3-Methylcrotonyl-CoA. 5-Methyl-3-oxo-4-hexenoyl-CoA + CoA <=> 3-Methylcrotonyl-CoA + Acetyl-CoA (R08095, EC 2.3.1.16). Catalysed by acetyl-CoA acyltransferase: GXP74_08810, GXP74_08920, GXP74_18295, GXP74_25580, GXP74_31435.
  cis-2-Methyl-5-isopropylhexa-2,5-dienoyl-CoA => 3-Hydroxy-2,6-dimethyl-5-methylene-heptanoyl-CoA. cis-2-Methyl-5-isopropylhexa-2,5-dienoyl-CoA + H2O <=> 3-Hydroxy-2,6-dimethyl-5-methylene-heptanoyl-CoA (R06411, EC 4.2.1.17). Catalysed by enoyl-CoA hydratase: GXP74_33710.
  trans-2-Methyl-5-isopropylhexa-2,5-dienoyl-CoA => 3-Hydroxy-2,6-dimethyl-5-methylene-heptanoyl-CoA. trans-2-Methyl-5-isopropylhexa-2,5-dienoyl-CoA + H2O <=> 3-Hydroxy-2,6-dimethyl-5-methylene-heptanoyl-CoA (R06412, EC 4.2.1.17). Catalysed by enoyl-CoA hydratase: GXP74_33710.
